N(7)-methylguanine-tRNA biosynthesis in Azomonas agilis

Class: tRNA modification. Proteins placed by automatic annotation (unreviewed entries).

Member: tRNA (guanine(46)-N(7))-methyltransferase (EC 2.1.1.33). Genes: trmB (LX59_01026, A0A562IYT1)
  guanosine(46) in tRNA + S-adenosyl-L-methionine = N(7)-methylguanosine(46) in tRNA + S-adenosyl-L-homocysteine [RHEA:42708]
